Organism: Cylindrospermum stagnale PCC 7417, genome GCF_000317535.1 (Cyanobacteriota); 7 of 9 orthologous groups of one pathway present.

- SecA, Preprotein translocase subunit SecA (COG0653): CYLST_RS00705 (WP_015205788.1, 930 aa)
- SecE, Preprotein translocase subunit SecE (COG0690): CYLST_RS24495 (WP_015210436.1, 73 aa)
- SecG, Protein translocase subunit SecG (COG1314): CYLST_RS14310 (WP_015208435.1, 77 aa)
- SecY, Preprotein translocase subunit SecY (COG0201): CYLST_RS14410 (WP_015208454.1, 437 aa)
- Srp, Signal recognition particle GTPase Srp/Ffh (COG0541): CYLST_RS25275 (WP_015210581.1, 484 aa)
- FtsY, Signal recognition particle GTPase FtsY (COG0552): CYLST_RS26940 (WP_015210904.1, 532 aa)
- YidC, Membrane protein insertase Oxa1/YidC/SpoIIIJ (COG0706): CYLST_RS17680 (WP_015209087.1, 383 aa)
Not found in this genome: SecB (COG1952), Oxa1 (COG1422)

Pathway or system: Sec pathway.
